A KEGG organism pathway
Organism: Galendromus occidentalis (western predatory mite) (Eukaryotes > Animals > other Arthropods > Chelicerates)
Projected from a reference pathway through KEGG orthologs, so not all of it need apply to this organism.

Reaction sequence 1
1) Tetrahydrofolate <=> 5,10-Methylenetetrahydrofolate. 5,10-Methylenetetrahydrofolate + Glycine + H2O <=> Tetrahydrofolate + L-Serine (R00945, EC 2.1.2.1). Catalysed by glycine hydroxymethyltransferase: Shmt (100908317).
2) 5,10-Methylenetetrahydrofolate <=> 5,10-Methenyltetrahydrofolate. 5,10-Methylenetetrahydrofolate + NADP+ <=> 5,10-Methenyltetrahydrofolate + NADPH (R01220, EC 1.5.1.5). Catalysed by methylenetetrahydrofolate dehydrogenase (NADP+) / methenyltetrahydrofolate cyclohydrolase / formyltetrahydrofolate synthetase: pug (108863724). Alternatively: 5,10-Methylenetetrahydrofolate + NAD+ <=> 5,10-Methenyltetrahydrofolate + NADH (R01218, EC 1.5.1.15). Catalysed by methylenetetrahydrofolate dehydrogenase(NAD+) / 5,10-methenyltetrahydrofolate cyclohydrolase: 100898454.
3) 5,10-Methenyltetrahydrofolate <=> 10-Formyltetrahydrofolate. 5,10-Methenyltetrahydrofolate + H2O <=> 10-Formyltetrahydrofolate + H+ (R01655, EC 3.5.4.9). Catalysed by methylenetetrahydrofolate dehydrogenase (NADP+) / methenyltetrahydrofolate cyclohydrolase / formyltetrahydrofolate synthetase: pug; methylenetetrahydrofolate dehydrogenase(NAD+) / 5,10-methenyltetrahydrofolate cyclohydrolase: 100898454.
4) 10-Formyltetrahydrofolate <=> Tetrahydrofolate. Tetrahydrofolate + Formate + ATP <=> ADP + Orthophosphate + 10-Formyltetrahydrofolate (R00943, EC 6.3.4.3). Catalysed by methylenetetrahydrofolate dehydrogenase (NADP+) / methenyltetrahydrofolate cyclohydrolase / formyltetrahydrofolate synthetase: pug.

Reaction sequence 2 (genes listed for only part of it)
1) L-Methionine => S-Adenosyl-L-methionine. Orthophosphate + Diphosphate + S-Adenosyl-L-methionine <=> ATP + L-Methionine + H2O (R00177, EC 2.5.1.6). Catalysed by S-adenosylmethionine synthetase: 100906343, 100906488, 100907982.
2) S-Adenosyl-L-methionine => S-Adenosyl-L-homocysteine. Reaction R04858. No gene is listed for this step.
3) S-Adenosyl-L-homocysteine => L-Homocysteine. S-Adenosyl-L-homocysteine + H2O <=> Adenosine + L-Homocysteine (R00192, EC 3.13.2.1). Catalysed by adenosylhomocysteinase: Ahcy (100899466), 100907859.
4) L-Serine + L-Homocysteine => L-Cystathionine. L-Serine + L-Homocysteine <=> L-Cystathionine + H2O (R01290, EC 4.2.1.22). Catalysed by cystathionine beta-synthase: Cbs (100897671).

Further reactions
Sarcosine => Glycine. Sarcosine + Tetrahydrofolate + Electron-transferring flavoprotein <=> Glycine + 5,10-Methylenetetrahydrofolate + Reduced electron-transferring flavoprotein (R00611, EC 1.5.8.3). Catalysed by sarcosine dehydrogenase: Sardh (100900399).
L-Cystathionine => L-Cysteine. L-Cystathionine + H2O <=> L-Cysteine + Ammonia + 2-Oxobutanoate (R01001, EC 4.4.1.1). Catalysed by cystathionine gamma-lyase: Cth (100905034).
Betaine aldehyde => Betaine. Betaine aldehyde + NAD+ + H2O <=> Betaine + NADH + 2 H+ (R02565, EC 1.2.1.8). Catalysed by aldehyde dehydrogenase family 7 member A1: Aldh7A1 (100906867).
Betaine aldehyde => Betaine. Betaine aldehyde + NADP+ + H2O <=> Betaine + NADPH + 2 H+ (R02566, EC 1.2.1.8). Catalysed by aldehyde dehydrogenase family 7 member A1: Aldh7A1.
Tetrahydrofolate <=> 5,10-Methylenetetrahydrofolate. [Protein]-S8-aminomethyldihydrolipoyllysine + Tetrahydrofolate <=> Dihydrolipoylprotein + 5,10-Methylenetetrahydrofolate + Ammonia (R04125, EC 2.1.2.10). Catalysed by glycine cleavage system T protein (aminomethyltransferase): 100900472.
5,10-Methylenetetrahydrofolate <=> Dihydrofolate. dUMP + 5,10-Methylenetetrahydrofolate <=> Dihydrofolate + dTMP (R02101, EC 2.1.1.45). Catalysed by thymidylate synthase: Ts (100898086).
Dihydrofolate <=> Tetrahydrofolate. Tetrahydrofolate + NAD+ <=> Dihydrofolate + NADH + H+ (R00936, EC 1.5.1.3). Catalysed by dihydrofolate reductase: Dhfr (114827969).
Dihydrofolate <=> Tetrahydrofolate. Tetrahydrofolate + NADP+ <=> Dihydrofolate + NADPH + H+ (R00939, EC 1.5.1.3). Catalysed by dihydrofolate reductase: Dhfr.
5,10-Methenyltetrahydrofolate => Folinic acid. Folinic acid <=> 5,10-Methenyltetrahydrofolate + H2O (R02300, EC 2.1.2.10). Catalysed by glycine cleavage system T protein (aminomethyltransferase): 100900472.
Folinic acid => 5,10-Methenyltetrahydrofolate. ATP + Folinic acid + H+ <=> ADP + Orthophosphate + 5,10-Methenyltetrahydrofolate (R02301, EC 6.3.3.2). Catalysed by 5-formyltetrahydrofolate cyclo-ligase: Mthfs (100903260).
5,10-Methenyltetrahydrofolate <=> 5-Formiminotetrahydrofolate. 5-Formiminotetrahydrofolate + H+ <=> 5,10-Methenyltetrahydrofolate + Ammonia (R02302, EC 4.3.1.4). Catalysed by glutamate formiminotransferase / formiminotetrahydrofolate cyclodeaminase: 100900907.
5-Formiminotetrahydrofolate <=> Tetrahydrofolate. 5-Formiminotetrahydrofolate + L-Glutamate <=> Tetrahydrofolate + N-Formimino-L-glutamate (R02287, EC 2.1.2.5). Catalysed by glutamate formiminotransferase / formiminotetrahydrofolate cyclodeaminase: 100900907.
5,10-Methenyltetrahydrofolate => Tetrahydrofolate. 5'-Phosphoribosylglycinamide + 5,10-Methenyltetrahydrofolate + H2O <=> 5'-Phosphoribosyl-N-formylglycinamide + Tetrahydrofolate (R04326, EC 2.1.2.2). Catalysed by phosphoribosylamine--glycine ligase / phosphoribosylglycinamide formyltransferase / phosphoribosylformylglycinamidine cyclo-ligase: Gart (100900096).
Folinic acid => Tetrahydrofolate. Folinic acid + L-Glutamate <=> Tetrahydrofolate + N-Formyl-L-glutamate (R03189, EC 2.1.2.5). Catalysed by glutamate formiminotransferase / formiminotetrahydrofolate cyclodeaminase: 100900907.
10-Formyltetrahydrofolate <=> Tetrahydrofolate. 10-Formyltetrahydrofolate + 5'-Phosphoribosylglycinamide <=> Tetrahydrofolate + 5'-Phosphoribosyl-N-formylglycinamide (R04325, EC 2.1.2.2). Catalysed by phosphoribosylamine--glycine ligase / phosphoribosylglycinamide formyltransferase / phosphoribosylformylglycinamidine cyclo-ligase: Gart.
10-Formyltetrahydrofolate <=> Tetrahydrofolate. 10-Formyltetrahydrofolate + 1-(5'-Phosphoribosyl)-5-amino-4-imidazolecarboxamide <=> Tetrahydrofolate + 1-(5'-Phosphoribosyl)-5-formamido-4-imidazolecarboxamide (R04560, EC 2.1.2.3). Catalysed by phosphoribosylaminoimidazolecarboxamide formyltransferase / IMP cyclohydrolase: 100908529.
Glycine + S-Adenosyl-L-methionine => Sarcosine + S-Adenosyl-L-homocysteine. S-Adenosyl-L-methionine + Glycine <=> S-Adenosyl-L-homocysteine + Sarcosine (R00367, EC 2.1.1.20). Catalysed by glycine N-methyltransferase: Gnmt (100900049).
Folate => Tetrahydrofolate. Tetrahydrofolate + 2 NAD+ <=> Folate + 2 NADH + 2 H+ (R00937, EC 1.5.1.3). Catalysed by dihydrofolate reductase: Dhfr.
Folate => Tetrahydrofolate. Tetrahydrofolate + 2 NADP+ <=> Folate + 2 NADPH + 2 H+ (R00940, EC 1.5.1.3). Catalysed by dihydrofolate reductase: Dhfr.
Folate <=> Dihydrofolate. Dihydrofolate + NAD+ <=> Folate + NADH + H+ (R02235, EC 1.5.1.3). Catalysed by dihydrofolate reductase: Dhfr.
Folate <=> Dihydrofolate. Dihydrofolate + NADP+ <=> Folate + NADPH + H+ (R02236, EC 1.5.1.3). Catalysed by dihydrofolate reductase: Dhfr.

Other genes on the map
100905540: glycine dehydrogenase (decarboxylating), mitochondrial [K00281; EC 1.4.4.2]
100903386: dihydrolipoyl dehydrogenase, mitochondrial [K00382; EC 1.8.1.4]
ppl (100898502): uncharacterized protein LOC100898502 [K02437]

This pathway is One carbon pool by folate - Galendromus occidentalis (western predatory mite).
KEGG pathway goe00670
Class: Metabolism > Metabolism of cofactors and vitamins

Modules complete in this genome
Methionine degradation (M00035)
C1-unit interconversion, eukaryotes (M00141)
Cysteine biosynthesis, homocysteine + serine => cysteine (M00338)
Glycine cleavage system (M00621)
